L-lysine biosynthesis via DAP pathway in Legionella bozemanae

Class: Amino-acid biosynthesis. Proteins placed by automatic annotation (unreviewed entries).

Sub-pathway: (S)-tetrahydrodipicolinate from L-aspartate
Step 2 of 4: aspartate-semialdehyde dehydrogenase (EC 1.2.1.11). Genes: asd (Lboz_3281, A0A0W0RDK8)
  L-aspartate 4-semialdehyde + phosphate + NADP(+) = 4-phospho-L-aspartate + NADPH + H(+) [RHEA:24284]
Step 3 of 4: 4-hydroxy-tetrahydrodipicolinate synthase (EC 4.3.3.7). Genes: dapA (Lboz_2058, A0A0W0RQR6)
  L-aspartate 4-semialdehyde + pyruvate = (2S,4S)-4-hydroxy-2,3,4,5-tetrahydrodipicolinate + H2O + H(+) [RHEA:34171]
Step 4 of 4: 4-hydroxy-tetrahydrodipicolinate reductase (EC 1.17.1.8). Genes: dapB (Lboz_0688, A0A0W0RY52)
  (S)-2,3,4,5-tetrahydrodipicolinate + NAD(+) + H2O = (2S,4S)-4-hydroxy-2,3,4,5-tetrahydrodipicolinate + NADH + H(+) [RHEA:35323]
  (S)-2,3,4,5-tetrahydrodipicolinate + NADP(+) + H2O = (2S,4S)-4-hydroxy-2,3,4,5-tetrahydrodipicolinate + NADPH + H(+) [RHEA:35331]

Sub-pathway: LL-2,6-diaminopimelate from (S)-tetrahydrodipicolinate (succinylase route)
Step 1 of 3: 2,3,4,5-tetrahydropyridine-2,6-dicarboxylate N-succinyltransferase (EC 2.3.1.117). Genes: dapD (Lboz_2779, A0A0W0RJF4)
  (S)-2,3,4,5-tetrahydrodipicolinate + succinyl-CoA + H2O = (S)-2-succinylamino-6-oxoheptanedioate + CoA [RHEA:17325]
Step 3 of 3: succinyl-diaminopimelate desuccinylase (EC 3.5.1.18). Genes: dapE (Lboz_2778, A0A0W0RJH5)
  N-succinyl-(2S,6S)-2,6-diaminopimelate + H2O = (2S,6S)-2,6-diaminopimelate + succinate [RHEA:22608]

Sub-pathway: DL-2,6-diaminopimelate from LL-2,6-diaminopimelate
Step 1 of 1: diaminopimelate epimerase (EC 5.1.1.7). Genes: dapF (Lboz_1099, A0A0W0RVG9)
  (2S,6S)-2,6-diaminopimelate = meso-2,6-diaminopimelate [RHEA:15393]

Sub-pathway: L-lysine from DL-2,6-diaminopimelate
Step 1 of 1: diaminopimelate decarboxylase (EC 4.1.1.20). Genes: lysAC_1 (Lboz_1506, A0A0W0RSM8)
  meso-2,6-diaminopimelate + H(+) = L-lysine + CO2 [RHEA:15101]

Not placed at a step:
Other members. Genes: lysAC_2 (Lboz_1512, A0A0W0RSP8)
